Organism: Solanum pennellii
Source: PlantRegMap
Method: promoter scan with the factor's binding motif, no further support

Genes with the motif in their promoter (1272):
Sopen03g014790 Sopen11g020590 Sopen10g031960 Sopen04g016940 Sopen03g029280 Sopen10g026650 Sopen01g020370 Sopen09g028560 Sopen09g002930 Sopen12g025590 Sopen02g001070 Sopen08g010020 Sopen05g025980 Sopen06g032200 Sopen07g019670 Sopen10g020300 Sopen12g004300 Sopen02g036170 Sopen01g003340 Sopen02g035370 Sopen12g002780 Sopen08g011950 Sopen07g006990 Sopen12g013010 Sopen10g014310
Sopen10g025390 Sopen00g002540 Sopen06g031360 Sopen09g025840 Sopen04g032970 Sopen07g022440 Sopen01g003820 Sopen01g046130 Sopen01g031820 Sopen02g029880 Sopen02g035140 Sopen11g020300 Sopen08g015220 Sopen01g049740 Sopen10g023910 Sopen01g042240 Sopen10g024600 Sopen01g021170 Sopen12g024440 Sopen12g013120 Sopen03g015300 Sopen04g036030 Sopen02g011830 Sopen01g049650 Sopen07g029090
Sopen12g033710 Sopen07g003030 Sopen04g004670 Sopen10g005300 Sopen09g004300 Sopen01g033830 Sopen04g035120 Sopen03g028360 Sopen01g040670 Sopen10g003360 Sopen05g033490 Sopen09g036390 Sopen04g030400 Sopen07g004620 Sopen06g023020 Sopen07g003650 Sopen10g031980 Sopen09g003220 Sopen03g028080 Sopen03g035980 Sopen08g024540 Sopen03g030670 Sopen04g027980 Sopen09g001160 Sopen03g035560
Sopen08g015840 Sopen02g033230 Sopen10g020020 Sopen06g009440 Sopen02g033790 Sopen04g004730 Sopen06g035100 Sopen06g028050 Sopen02g024350 Sopen01g043550 Sopen11g019740 Sopen12g011070 Sopen03g002660 Sopen02g013520 Sopen01g051990 Sopen04g016090 Sopen04g026200 Sopen03g011500 Sopen07g014720 Sopen12g018470 Sopen10g002760 Sopen09g022520 Sopen10g007190 Sopen03g008320 Sopen07g017010
Sopen09g030890 Sopen07g018270 Sopen02g020550 Sopen09g034670 Sopen06g026990 Sopen12g023190 Sopen05g011150 Sopen04g026440 Sopen01g050140 Sopen12g004640 Sopen01g042440 Sopen01g054130 Sopen12g028500 Sopen04g007270 Sopen09g008470 Sopen03g030580 Sopen02g007890 Sopen02g013100 Sopen07g021660 Sopen10g024710 Sopen06g003710 Sopen04g030280 Sopen11g024830 Sopen10g022870 Sopen07g005290
Sopen09g003110 Sopen06g031530 Sopen05g022140 Sopen03g003710 Sopen12g010980 Sopen10g027610 Sopen01g009890 Sopen10g005550 Sopen01g019910 Sopen03g005650 Sopen01g004730 Sopen12g009840 Sopen08g026940 Sopen06g029950 Sopen01g025780 Sopen01g052080 Sopen02g016760 Sopen01g036170 Sopen03g021200 Sopen06g030740 Sopen10g035480 Sopen10g002650 Sopen10g031120 Sopen12g022250 Sopen05g009720
Sopen03g036380 Sopen06g014500 Sopen04g031020 Sopen02g027640 Sopen01g003680 Sopen06g015690 Sopen04g026230 Sopen01g035770 Sopen03g029560 Sopen06g024410 Sopen03g033960 Sopen09g027940 Sopen07g002050 Sopen03g002570 Sopen09g001230 Sopen02g028950 Sopen06g025450 Sopen12g022160 Sopen08g009970 Sopen08g026220 Sopen01g047660 Sopen12g026450 Sopen09g029270 Sopen10g027530 Sopen01g049710
Sopen10g035100 Sopen10g008950 Sopen05g024860 Sopen01g001260 Sopen05g030770 Sopen06g033510 Sopen11g002720 Sopen09g010880 Sopen07g004270 Sopen10g005630 Sopen06g016730 Sopen02g002030 Sopen04g025040 Sopen04g015900 Sopen07g029790 Sopen07g009140 Sopen06g027680 Sopen06g033310 Sopen11g014680 Sopen03g019590 Sopen09g025050 Sopen12g023010 Sopen02g013630 Sopen05g006800 Sopen04g035690
Sopen05g031060 Sopen08g020350 Sopen02g003330 Sopen08g030620 Sopen10g023400 Sopen03g033390 Sopen02g038540 Sopen03g040970 Sopen05g034050 Sopen09g026400 Sopen04g002710 Sopen03g028760 Sopen02g028110 Sopen07g001970 Sopen01g050150 Sopen02g007450 Sopen01g009100 Sopen03g030970 Sopen02g033290 Sopen06g020400 Sopen07g004020 Sopen07g003920 Sopen04g006000 Sopen09g023940 Sopen03g005590
Sopen09g009070 Sopen12g030260 Sopen01g010660 Sopen01g048240 Sopen01g030490 Sopen04g010620 Sopen05g007440 Sopen07g005500 Sopen05g032580 Sopen05g002330 Sopen01g018240 Sopen03g034220 Sopen02g013810 Sopen12g004040 Sopen09g036150 Sopen11g010780 Sopen01g029330 Sopen02g020570 Sopen04g022010 Sopen12g006710 Sopen05g034480 Sopen01g039310 Sopen05g023160 Sopen05g027790 Sopen11g008180
Sopen07g014160 Sopen08g027740 Sopen10g009530 Sopen00g006460 Sopen01g001060 Sopen04g001760 Sopen09g032300 Sopen04g021040 Sopen01g008340 Sopen04g035420 Sopen01g037430 Sopen03g029230 Sopen11g006840 Sopen08g020100 Sopen10g029900 Sopen01g044390 Sopen08g021340 Sopen01g025790 Sopen09g016690 Sopen05g001490 Sopen05g029120 Sopen10g016650 Sopen03g029740 Sopen06g015280 Sopen09g008370
Sopen08g003740 Sopen10g005250 Sopen10g010820 Sopen02g013670 Sopen06g013940 Sopen04g017810 Sopen09g011740 Sopen08g011890 Sopen04g026080 Sopen01g014790 Sopen08g015180 Sopen02g025520 Sopen07g004100 Sopen11g008760 Sopen04g012960 Sopen10g001950 Sopen09g031600 Sopen08g024550 Sopen05g023700 Sopen01g045810 Sopen09g028830 Sopen09g024320 Sopen01g051840 Sopen02g035950 Sopen01g049230
Sopen05g032570 Sopen11g022220 Sopen07g033110 Sopen01g050370 Sopen03g024520 Sopen12g031130 Sopen04g010140 Sopen11g016320 Sopen04g007730 Sopen03g034320 Sopen03g008550 Sopen02g011900 Sopen09g033100 Sopen00g010930 Sopen12g008300 Sopen08g001150 Sopen07g008060 Sopen05g001280 Sopen05g010900 Sopen10g032430 Sopen11g030890 Sopen04g022840 Sopen04g004710 Sopen06g029300 Sopen09g014490
Sopen03g007530 Sopen03g003680 Sopen05g033270 Sopen01g010350 Sopen11g014850 Sopen04g033760 Sopen04g009950 Sopen12g025810 Sopen12g021150 Sopen08g008530 Sopen04g032640 Sopen11g025290 Sopen12g008060 Sopen06g018040 Sopen03g018110 Sopen02g030200 Sopen04g005170 Sopen01g002780 Sopen02g012000 Sopen11g025490 Sopen08g002440 Sopen01g039820 Sopen00g004360 Sopen05g023870 Sopen08g002480
Sopen05g009940 Sopen03g020360 Sopen06g033650 Sopen01g007430 Sopen12g001430 Sopen08g010550 Sopen08g009340 Sopen10g025220 Sopen04g009100 Sopen10g005440 Sopen05g004050 Sopen03g005760 Sopen06g028520 Sopen01g019630 Sopen11g028140 Sopen02g013010 Sopen05g025960 Sopen02g011530 Sopen03g002450 Sopen11g012450 Sopen09g003820 Sopen03g038890 Sopen11g025780 Sopen02g018190 Sopen07g027800
Sopen02g002360 Sopen08g011400 Sopen08g004070 Sopen01g053730 Sopen01g011290 Sopen01g040940 Sopen02g001910 Sopen03g004750 Sopen05g008600 Sopen06g018400 Sopen01g041140 Sopen05g004090 Sopen01g029570 Sopen08g001740 Sopen03g034270 Sopen03g036910 Sopen06g004000 Sopen09g034030 Sopen04g031700 Sopen07g015210 Sopen04g026350 Sopen04g033440 Sopen11g027440 Sopen03g032050 Sopen02g024580
Sopen11g006340 Sopen11g005050 Sopen05g005250 Sopen09g001660 Sopen03g016860 Sopen05g003080 Sopen08g004830 Sopen09g021000 Sopen06g026070 Sopen02g002160 Sopen06g025520 Sopen12g033550 Sopen03g040310 Sopen07g006500 Sopen04g036460 Sopen12g007790 Sopen03g029940 Sopen07g005480 Sopen10g031480 Sopen03g030590 Sopen01g004070 Sopen01g014240 Sopen02g024310 Sopen04g002810 Sopen08g031130
Sopen12g029000 Sopen11g009540 Sopen07g023390 Sopen02g022770 Sopen09g007460 Sopen09g009090 Sopen08g024080 Sopen11g025750 Sopen11g019590 Sopen12g010970 Sopen04g032730 Sopen12g007850 Sopen10g033960 Sopen07g005390 Sopen09g034830 Sopen11g009300 Sopen08g018130 Sopen08g025760 Sopen02g030980 Sopen11g018140 Sopen12g025370 Sopen07g013120 Sopen11g004850 Sopen01g008670 Sopen09g021100
Sopen11g026500 Sopen07g011520 Sopen12g015390 Sopen12g030580 Sopen02g022680 Sopen06g014110 Sopen09g024990 Sopen03g039410 Sopen08g024110 Sopen03g013100 Sopen01g038020 Sopen09g018430 Sopen12g015950 Sopen09g008340 Sopen09g009370 Sopen01g002030 Sopen10g003370 Sopen08g025160 Sopen06g028790 Sopen08g008430 Sopen01g036840 Sopen03g039770 Sopen03g020990 Sopen12g014540 Sopen08g018910
Sopen10g001610 Sopen02g017910 Sopen09g020730 Sopen12g008520 Sopen12g021370 Sopen02g017060 Sopen01g053950 Sopen03g022980 Sopen12g033460 Sopen01g045440 Sopen01g052810 Sopen05g014510 Sopen01g032040 Sopen06g006570 Sopen08g030520 Sopen01g019020 Sopen01g015060 Sopen09g023260 Sopen07g014800 Sopen03g003050 Sopen04g004050 Sopen03g016510 Sopen08g002900 Sopen01g042130 Sopen05g016590
Sopen07g001370 Sopen10g036170 Sopen01g029990 Sopen02g020120 Sopen12g007950 Sopen06g018900 Sopen01g051270 Sopen07g005260 Sopen11g030450 Sopen07g001500 Sopen01g028890 Sopen11g003280 Sopen03g012260 Sopen09g015980 Sopen07g006610 Sopen07g031340 Sopen02g031990 Sopen08g027760 Sopen11g016180 Sopen06g019870 Sopen08g027890 Sopen06g033450 Sopen07g033340 Sopen12g027690 Sopen01g015970
Sopen12g026080 Sopen03g025520 Sopen03g005370 Sopen01g029340 Sopen01g048920 Sopen00g008050 Sopen10g022550 Sopen09g011950 Sopen07g021870 Sopen12g012910 Sopen04g028840 Sopen04g035290 Sopen07g012050 Sopen08g002380 Sopen06g004640 Sopen03g009230 Sopen08g010400 Sopen10g001890 Sopen12g018030 Sopen01g045560 Sopen09g007720 Sopen08g004310 Sopen12g015610 Sopen05g033550 Sopen01g020430
Sopen08g022090 Sopen01g024010 Sopen11g012690 Sopen07g026090 Sopen03g002600 Sopen02g036920 Sopen12g025850 Sopen02g031400 Sopen00g009970 Sopen07g027660 Sopen03g032000 Sopen01g045800 Sopen09g007130 Sopen02g010370 Sopen03g033810 Sopen07g018000 Sopen01g047940 Sopen09g012030 Sopen10g013600 Sopen11g011490 Sopen05g013470 Sopen06g024160 Sopen07g023710 Sopen09g034660 Sopen07g027280
Sopen01g032360 Sopen05g006370 Sopen01g002820 Sopen06g003090 Sopen05g029290 Sopen10g022620 Sopen08g026580 Sopen07g010090 Sopen00g012630 Sopen06g033810 Sopen07g024410 Sopen09g020910 Sopen01g008080 Sopen12g009870 Sopen03g028680 Sopen02g011470 Sopen04g004110 Sopen00g003210 Sopen02g028250 Sopen05g023280 Sopen02g023680 Sopen01g011910 Sopen10g016340 Sopen02g039270 Sopen03g007390
Sopen06g033570 Sopen03g029460 Sopen12g031430 Sopen01g049800 Sopen10g030700 Sopen11g010720 Sopen11g008460 Sopen05g009150 Sopen12g034950 Sopen10g032060 Sopen05g013020 Sopen05g034090 Sopen03g039300 Sopen12g033900 Sopen12g003640 Sopen05g003960 Sopen09g010040 Sopen02g013680 Sopen03g006940 Sopen03g024210 Sopen12g024220 Sopen12g032630 Sopen04g003800 Sopen06g010090 Sopen03g025210
Sopen06g022250 Sopen12g026430 Sopen00g008830 Sopen07g023630 Sopen08g013080 Sopen02g012780 Sopen11g013480 Sopen01g038810 Sopen02g036310 Sopen10g015680 Sopen05g030910 Sopen06g003160 Sopen10g023390 Sopen12g006620 Sopen05g006740 Sopen01g052610 Sopen10g004290 Sopen01g038930 Sopen04g035670 Sopen10g016910 Sopen02g012010 Sopen08g022190 Sopen09g003080 Sopen08g013020 Sopen05g029530
Sopen12g018920 Sopen05g034170 Sopen01g050700 Sopen07g023250 Sopen12g026720 Sopen05g002960 Sopen03g031350 Sopen03g023500 Sopen06g019620 Sopen09g005170 Sopen04g034500 Sopen01g001330 Sopen01g038790 Sopen04g029070 Sopen10g022570 Sopen11g006860 Sopen03g029430 Sopen05g016060 Sopen06g022990 Sopen05g010000 Sopen02g031080 Sopen12g017460 Sopen03g033120 Sopen12g004550 Sopen10g001850
Sopen10g014960 Sopen06g002830 Sopen02g020080 Sopen10g004000 Sopen01g043570 Sopen04g001060 Sopen11g029880 Sopen01g043240 Sopen12g022300 Sopen09g003960 Sopen10g034470 Sopen05g003570 Sopen03g040500 Sopen05g025990 Sopen10g021210 Sopen09g011240 Sopen09g012090 Sopen04g003740 Sopen07g014930 Sopen02g038290 Sopen01g008900 Sopen07g033830 Sopen01g004690 Sopen06g011970 Sopen03g031230
Sopen07g028250 Sopen06g005010 Sopen08g027620 Sopen09g006100 Sopen09g009960 Sopen01g025250 Sopen04g034970 Sopen07g018510 Sopen05g030010 Sopen03g033770 Sopen01g011670 Sopen03g037900 Sopen01g002590 Sopen08g031040 Sopen06g012660 Sopen08g030290 Sopen08g007990 Sopen03g007470 Sopen02g036980 Sopen10g034500 Sopen07g016140 Sopen08g001160 Sopen02g020170 Sopen01g050870 Sopen10g017980
Sopen02g019110 Sopen11g017200 Sopen10g028570 Sopen11g020820 Sopen02g024070 Sopen12g028880 Sopen02g018400 Sopen02g028930 Sopen01g015800 Sopen02g015780 Sopen07g028180 Sopen10g026630 Sopen07g029650 Sopen12g003080 Sopen04g004230 Sopen02g039190 Sopen06g030040 Sopen02g018410 Sopen10g025380 Sopen12g008200 Sopen09g031520 Sopen09g004400 Sopen04g025100 Sopen03g002510 Sopen01g052880
Sopen12g029720 Sopen07g026640 Sopen01g001650 Sopen02g024200 Sopen06g012380 Sopen12g033370 Sopen09g033890 Sopen02g031180 Sopen07g005430 Sopen12g019180 Sopen02g015510 Sopen07g031240 Sopen05g012970 Sopen02g014460 Sopen03g032590 Sopen10g008310 Sopen02g015850 Sopen10g013040 Sopen02g024810 Sopen02g019040 Sopen09g026830 Sopen03g033220 Sopen01g044660 Sopen06g019610 Sopen05g021300
Sopen09g006090 Sopen03g034910 Sopen02g015050 Sopen06g012200 Sopen11g016990 Sopen08g002990 Sopen11g005010 Sopen06g023520 Sopen04g020090 Sopen12g022350 Sopen11g028520 Sopen01g033640 Sopen10g016960 Sopen09g030200 Sopen03g028390 Sopen12g004960 Sopen09g005930 Sopen01g036770 Sopen12g034660 Sopen10g031370 Sopen05g002070 Sopen01g014150 Sopen01g027830 Sopen12g002130 Sopen09g003410
Sopen01g041670 Sopen09g035360 Sopen09g035510 Sopen02g022360 Sopen04g032570 Sopen11g017860 Sopen03g015940 Sopen05g023810 Sopen03g004480 Sopen12g013510 Sopen04g006180 Sopen07g002580 Sopen09g020110 Sopen06g003510 Sopen03g018180 Sopen07g008210 Sopen06g033860 Sopen08g003430 Sopen07g028240 Sopen07g007860 Sopen06g034770 Sopen05g010430 Sopen07g027220 Sopen02g006420 Sopen04g012680
Sopen12g001510 Sopen03g035040 Sopen08g009020 Sopen07g003790 Sopen08g028990 Sopen05g009420 Sopen04g035460 Sopen01g041630 Sopen03g002920 Sopen03g036590 Sopen10g031020 Sopen01g005620 Sopen09g017790 Sopen01g035260 Sopen01g019310 Sopen01g014040 Sopen01g028460 Sopen10g029930 Sopen02g018720 Sopen12g022360 Sopen06g022950 Sopen03g015710 Sopen01g004720 Sopen07g034750 Sopen03g024050
Sopen12g008640 Sopen12g031690 Sopen09g010000 Sopen02g025530 Sopen09g020410 Sopen03g037540 Sopen06g006870 Sopen07g016910 Sopen06g004560 Sopen02g027580 Sopen07g024720 Sopen09g024560 Sopen01g003850 Sopen03g009860 Sopen07g019840 Sopen04g035090 Sopen05g001300 Sopen04g028670 Sopen05g021140 Sopen01g040300 Sopen04g025320 Sopen03g032350 Sopen08g021000 Sopen02g029150 Sopen10g027090
Sopen01g028730 Sopen02g019370 Sopen02g012970 Sopen12g001890 Sopen03g001760 Sopen01g042590 Sopen01g022210 Sopen02g014660 Sopen12g008530 Sopen06g023000 Sopen01g040740 Sopen07g004130 Sopen07g006460 Sopen10g022540 Sopen01g049490 Sopen01g047890 Sopen01g009510 Sopen05g027400 Sopen06g022600 Sopen04g004080 Sopen12g031620 Sopen03g007660 Sopen03g003540 Sopen11g005230 Sopen01g022660
Sopen02g010630 Sopen08g015050 Sopen09g024700 Sopen12g032220 Sopen03g034740 Sopen04g008170 Sopen12g030350 Sopen06g003540 Sopen05g021180 Sopen12g002250 Sopen10g026090 Sopen09g005620 Sopen10g022580 Sopen03g004540 Sopen05g012640 Sopen12g012770 Sopen06g004760 Sopen02g008330 Sopen04g026270 Sopen11g026830 Sopen10g005450 Sopen01g014270 Sopen01g045350 Sopen08g027170 Sopen06g033940
Sopen12g001370 Sopen03g036180 Sopen04g026820 Sopen11g026200 Sopen11g017320 Sopen12g026880 Sopen12g023580 Sopen02g035430 Sopen08g030020 Sopen07g033150 Sopen09g033570 Sopen03g024540 Sopen12g029270 Sopen09g009460 Sopen08g001300 Sopen05g002430 Sopen10g020890 Sopen08g027580 Sopen12g032330 Sopen06g018810 Sopen04g024900 Sopen08g005650 Sopen09g019600 Sopen04g034830 Sopen05g026380
Sopen11g027150 Sopen04g015970 Sopen12g021410 Sopen03g037890 Sopen10g032610 Sopen03g024200 Sopen04g021290 Sopen07g008550 Sopen03g022490 Sopen04g027630 Sopen02g010290 Sopen01g044900 Sopen12g027460 Sopen02g033250 Sopen03g001550 Sopen02g034360 Sopen02g010180 Sopen04g004400 Sopen12g025930 Sopen05g031370 Sopen12g026410 Sopen00g011690 Sopen01g032770 Sopen01g025330 Sopen08g003390
Sopen07g006970 Sopen06g017520 Sopen10g027850 Sopen09g006730 Sopen09g001860 Sopen04g009730 Sopen06g001280 Sopen07g010410 Sopen12g012070 Sopen09g001520 Sopen10g012980 Sopen05g016250 Sopen07g034670 Sopen01g032480 Sopen01g019290 Sopen04g031010 Sopen08g020940 Sopen01g032490 Sopen06g021310 Sopen01g027010 Sopen06g012310 Sopen09g026570 Sopen10g002340 Sopen03g033790 Sopen11g003460
Sopen10g026840 Sopen06g025280 Sopen12g002600 Sopen06g026160 Sopen05g005100 Sopen10g032440 Sopen07g030790 Sopen06g001890 Sopen10g010630 Sopen11g028480 Sopen07g011760 Sopen12g013160 Sopen02g037060 Sopen05g007010 Sopen02g011590 Sopen11g006330 Sopen09g022030 Sopen05g030140 Sopen03g004070 Sopen06g011080 Sopen11g011560 Sopen12g034540 Sopen07g004490 Sopen03g014250 Sopen04g002350
Sopen01g041270 Sopen09g002940 Sopen09g033160 Sopen02g024990 Sopen12g003810 Sopen09g007160 Sopen12g023790 Sopen10g029820 Sopen11g018120 Sopen01g014630 Sopen02g022860 Sopen01g043710 Sopen03g039200 Sopen11g008830 Sopen08g001060 Sopen02g005860 Sopen04g026990 Sopen12g015130 Sopen03g029000 Sopen05g009780 Sopen06g008690 Sopen01g035690 Sopen09g021090 Sopen12g005670 Sopen12g004950
Sopen01g050320 Sopen06g016230 Sopen09g021390 Sopen03g002520 Sopen01g014210 Sopen02g028080 Sopen00g010800 Sopen10g031970 Sopen11g028840 Sopen09g029410 Sopen03g027210 Sopen05g005050 Sopen06g020730 Sopen09g028100 Sopen10g031220 Sopen06g002740 Sopen00g003380 Sopen04g025580 Sopen05g030730 Sopen06g016750 Sopen01g029980 Sopen04g002670 Sopen05g001720 Sopen12g027110 Sopen08g019610
Sopen10g030490 Sopen01g011820 Sopen02g032420 Sopen11g008960 Sopen01g054170 Sopen01g007010 Sopen01g005080 Sopen11g025170 Sopen03g018750 Sopen09g035520 Sopen10g009270 Sopen11g010890 Sopen01g030710 Sopen12g030560 Sopen07g015500 Sopen01g005880 Sopen07g025670 Sopen08g003900 Sopen07g022650 Sopen01g041640 Sopen07g002570 Sopen09g028480 Sopen06g034370 Sopen03g001200 Sopen11g020960
Sopen05g029460 Sopen06g034960 Sopen01g051450 Sopen04g010710 Sopen01g017690 Sopen04g018030 Sopen12g019420 Sopen07g004940 Sopen12g032390 Sopen11g018490 Sopen06g005700 Sopen01g033750 Sopen11g009000 Sopen09g022290 Sopen05g021130 Sopen05g003620 Sopen06g005830 Sopen05g003720 Sopen08g017860 Sopen12g029050 Sopen12g028020 Sopen08g028820 Sopen07g019190 Sopen05g027780 Sopen05g032680
Sopen03g040090 Sopen10g003020 Sopen04g023070 Sopen06g026230 Sopen01g035060 Sopen11g005370 Sopen04g011980 Sopen10g018990 Sopen09g031180 Sopen01g009080 Sopen01g021050 Sopen08g015000 Sopen03g025430 Sopen04g031430 Sopen07g017180 Sopen05g004910 Sopen01g028670 Sopen01g050760 Sopen07g017110 Sopen00g001880 Sopen08g020790 Sopen04g028830 Sopen12g018750 Sopen01g009060 Sopen01g011930
Sopen03g034410 Sopen01g026800 Sopen03g017280 Sopen07g022950 Sopen02g035930 Sopen07g002220 Sopen05g011980 Sopen02g029170 Sopen08g028280 Sopen01g020020 Sopen04g001810 Sopen07g032040 Sopen02g023910 Sopen01g051920 Sopen11g003300 Sopen01g053720 Sopen03g007350 Sopen02g014630 Sopen07g001100 Sopen10g029720 Sopen01g006080 Sopen01g037200 Sopen04g020440 Sopen05g025370 Sopen01g011320
Sopen12g019210 Sopen01g051260 Sopen05g008970 Sopen12g029740 Sopen08g029530 Sopen01g004980 Sopen10g031350 Sopen04g033740 Sopen05g002230 Sopen11g021270 Sopen06g007920 Sopen08g005400 Sopen02g022670 Sopen03g021470 Sopen06g024130 Sopen12g034280 Sopen06g012390 Sopen04g021680 Sopen12g031630 Sopen08g013670 Sopen06g028440 Sopen02g029330 Sopen09g033190 Sopen06g022790 Sopen11g008840
Sopen08g027140 Sopen10g025760 Sopen02g011800 Sopen05g018510 Sopen09g029680 Sopen12g007700 Sopen08g029280 Sopen12g006800 Sopen04g036300 Sopen09g016190 Sopen02g017570 Sopen01g016580 Sopen12g003140 Sopen05g007390 Sopen03g013890 Sopen12g002670 Sopen01g004410 Sopen04g021500 Sopen12g024290 Sopen01g005820 Sopen10g035650 Sopen03g017620 Sopen03g003820 Sopen03g020300 Sopen01g018080
Sopen05g028660 Sopen12g024140 Sopen05g007140 Sopen06g002150 Sopen07g003100 Sopen03g021190 Sopen12g021750 Sopen03g009760 Sopen01g018740 Sopen02g017290 Sopen05g008220 Sopen05g033970 Sopen03g006550 Sopen01g046280 Sopen10g028020 Sopen02g019240 Sopen10g020430 Sopen11g003640 Sopen02g030210 Sopen08g003980 Sopen01g026580 Sopen05g014740 Sopen12g029250 Sopen06g014170 Sopen05g025850
Sopen03g030220 Sopen02g009430 Sopen01g023610 Sopen01g004260 Sopen12g019770 Sopen11g014810 Sopen08g029320 Sopen10g011980 Sopen10g032490 Sopen09g003660 Sopen02g010760 Sopen00g001110 Sopen07g013130 Sopen12g012820 Sopen12g013650 Sopen09g019890 Sopen06g031060 Sopen05g033280 Sopen07g024380 Sopen12g031040 Sopen10g008770 Sopen11g010010

Regulon: Sopen01g037770 targets
